KEGG_ACETYLGLUTAMATE_KINASE
Populus trichocarpa, PlantGSEA

acetylglutamate kinase

Genes (2):
Potri.006G280100, Potri.018G001600
